A KEGG organism pathway
Organism: Peromyscus leucopus (white-footed mouse) (Eukaryotes > Animals > Mammals > Rodents)
Derived from the reference map by orthology, which does not show that the pathway is active here.

[Interactions and regulation (reference wiring, genes placed by orthology)]
Gsk3b has lost its interaction with Ctnnb1.
Ctnnb1 activates Tcf7 group (Tcf7, Tcf7l1, Tcf7l2, Lef1).
Tcf7 group induces expression of Birc5, Myc and Ccnd1.
Kras activates Pik3cd group (Pik3cd, Pik3cb, Pik3ca, Pik3r2, Pik3r1, Pik3r3), Braf/Raf1/Araf and Ralgds.
Pik3cd group activates Akt2/Akt3/Akt1.
Akt2/Akt3/Akt1 phosphorylates Gsk3b, Bad and Casp9.
Braf/Raf1/Araf phosphorylates Map2k1/Map2k2.
Map2k1/Map2k2 phosphorylates Mapk1/Mapk3/114710523 [ERK].
Mapk1/Mapk3/114710523 [ERK] phosphorylates Jun, Fos and Myc.
Myc induces expression of Ccnd1.
Fos induces expression of Ccnd1.
Jun induces expression of Ccnd1.
Ralgds activates Rala/Ralb/114680725 [RALB].
Rala/Ralb/114680725 [RALB] activates Rac1 group (Rac1, Rac2, Rac3, Rhoa, 114700910 [RHOA]).
Rac1 group activates Mapk9/Mapk10/Mapk8.
The complex of Tgfbr1/114690920 [TGFBR1]/114691745 [TGFBR1] + Tgfbr2 has lost its interaction with Smad2/Smad3.
Smad2/Smad3 binds Smad4.
Casp3 activates Dcc.
Dcc has lost its interaction with the complex of Casp9 + Appl1.
The complex of Casp9 + Appl1 has lost its interaction with Casp3.
Bax inhibits Bcl2.
Egf activates Egfr.
Egfr activates Grb2.
Egfr indirectly activates Pik3cd group.
Grb2 activates Sos1/Sos2.
Sos1/Sos2 activates Hras group (Hras, Kras, Nras, 114685127 [HRAS], 114688488 [HRAS], 114693493 [HRAS], 114696553 [HRAS]).
Hras group activates Braf/Raf1/Araf.
Braf/Raf1/Araf activates Map2k1/Map2k2 by phosphorylation.
Map2k1/Map2k2 activates Mapk1/Mapk3/114710523 [ERK] by phosphorylation.
Pik3cd group activates Phosphatidylinositol-3,4,5-trisphosphate.
Phosphatidylinositol-3,4,5-trisphosphate activates Akt2/Akt3/Akt1.
Akt2/Akt3/Akt1 activates Mtor.
Mtor activates Rps6kb2/Rps6kb1.
Pmaip1 inhibits Bcl2.
Bcl2l11 inhibits Bcl2.
Bad inhibits Bcl2.
Bbc3 inhibits Bcl2.
Tp53 has lost its interaction with Cdkn1a, Gadd45b/Gadd45g/Gadd45a, Bax, Bak1, Ddb2 and Polk.
Tgfa activates Egfr.
Ereg activates Egfr.
Areg activates Egfr.

[Genes]
Pik3cd (114684032): LOW QUALITY PROTEIN: phosphatidylinositol 4,5-bisphosphate 3-kinase catalytic subunit delta isoform [K00922; EC 2.7.1.153]
Pik3cb (114693559): phosphatidylinositol 4,5-bisphosphate 3-kinase catalytic subunit beta isoform [K00922; EC 2.7.1.153]
Pik3ca (114695335): phosphatidylinositol 4,5-bisphosphate 3-kinase catalytic subunit alpha isoform [K00922; EC 2.7.1.153]
Apc2 (114684081): LOW QUALITY PROTEIN: adenomatous polyposis coli protein 2 [K02085]
Apc (114705120): adenomatous polyposis coli protein isoform X1 [K02085]
Ctnnb1 (114681270): catenin beta-1 isoform X1 [K02105]
Axin1 (114709466): axin-1 isoform X1 [K02157]
Bad (114680676): bcl2-associated agonist of cell death isoform X1 [K02158]
Bax (114684640): apoptosis regulator BAX isoform X1 [K02159]
Bcl2 (114702810): apoptosis regulator Bcl-2 [K02161]
Casp3 (114693817): caspase-3 isoform X1 [K02187; EC 3.4.22.56]
Tcf7 (114683055): transcription factor 7 isoform X2 [K02620]
Pik3r2 (114688966): phosphatidylinositol 3-kinase regulatory subunit beta isoform X1 [K02649]
Pik3r1 (114703850): phosphatidylinositol 3-kinase regulatory subunit alpha isoform X1 [K02649]
Pik3r3 (114706924): phosphatidylinositol 3-kinase regulatory subunit gamma isoform X1 [K02649]
114685127: GTPase HRas-like [K02833]
114688488: GTPase HRas-like [K02833]
114693493: GTPase HRas-like [K02833]
Hras (114693595): GTPase HRas isoform X1 [K02833]
114696553: GTPase HRas-like [K02833]
Gsk3b (114701479): glycogen synthase kinase-3 beta isoform X1 [K03083; EC 2.7.11.26]
Sos1 (114681621): son of sevenless homolog 1 [K03099]
Sos2 (114684224): son of sevenless homolog 2 isoform X1 [K03099]
Polk (114694653): DNA polymerase kappa isoform X1 [K03511; EC 2.7.7.7]
Egf (114682692): pro-epidermal growth factor [K04357]
Egfr (114705532): epidermal growth factor receptor isoform X1 [K04361; EC 2.7.10.1]
Grb2 (114707024): growth factor receptor-bound protein 2 [K04364]
Braf (114706830): LOW QUALITY PROTEIN: serine/threonine-protein kinase B-raf [K04365; EC 2.7.11.1]
Raf1 (114689636): RAF proto-oncogene serine/threonine-protein kinase isoform X1 [K04366; EC 2.7.11.1]
Map2k1 (114691497): dual specificity mitogen-activated protein kinase kinase 1 isoform X2 [K04368; EC 2.7.12.2]
Map2k2 (114688121): dual specificity mitogen-activated protein kinase kinase 2 [K04369; EC 2.7.12.2]
Mapk1 (114682732): mitogen-activated protein kinase 1 [K04371; EC 2.7.11.24]
Mapk3 (114704332): mitogen-activated protein kinase 3 [K04371; EC 2.7.11.24]
114710523: mitogen-activated protein kinase 1-like [K04371; EC 2.7.11.24]
Myc (114701991): myc proto-oncogene protein [K04377]
Fos (114698038): proto-oncogene c-Fos [K04379]
Axin2 (114690442): axin-2 [K04385]
Tgfbr2 (114704977): TGF-beta receptor type-2 isoform X1 [K04388; EC 2.7.11.30]
Rac1 (114707535): ras-related C3 botulinum toxin substrate 1 isoform X1 [K04392]
Casp9 (114700859): caspase-9 isoform X1 [K04399; EC 3.4.22.62]
Gadd45b (114688301): growth arrest and DNA damage-inducible protein GADD45 beta [K04402]
Gadd45g (114689482): growth arrest and DNA damage-inducible protein GADD45 gamma [K04402]
Gadd45a (114700921): growth arrest and DNA damage-inducible protein GADD45 alpha [K04402]
Mapk9 (114681520): mitogen-activated protein kinase 9 isoform X1 [K04440; EC 2.7.11.24]
Mapk10 (114691777): mitogen-activated protein kinase 10 isoform X1 [K04440; EC 2.7.11.24]
Mapk8 (114699348): mitogen-activated protein kinase 8 isoform X1 [K04440; EC 2.7.11.24]
Jun (114693768): transcription factor AP-1 [K04448]
Tp53 (114693171): cellular tumor antigen p53 [K04451]
Akt2 (114681524): RAC-beta serine/threonine-protein kinase isoform X1 [K04456; EC 2.7.11.1]
Akt3 (114690660): RAC-gamma serine/threonine-protein kinase isoform X1 [K04456; EC 2.7.11.1]
Akt1 (114703046): RAC-alpha serine/threonine-protein kinase [K04456; EC 2.7.11.1]
Tcf7l1 (114681591): transcription factor 7-like 1 isoform X1 [K04490]
Tcf7l2 (114697060): transcription factor 7-like 2 isoform X1 [K04491]
Lef1 (114682816): lymphoid enhancer-binding factor 1 isoform X1 [K04492]
Smad2 (114694883): mothers against decapentaplegic homolog 2 [K04500]
Smad4 (114690183): mothers against decapentaplegic homolog 4 isoform X1 [K04501]
Ccnd1 (114694498): G1/S-specific cyclin-D1 isoform X2 [K04503]
114700910: transforming protein RhoA-like [K04513]
Rhoa (114705216): transforming protein RhoA [K04513]
114690920: TGF-beta receptor type-1 [K04674; EC 2.7.11.30]
114691745: TGF-beta receptor type-1 [K04674; EC 2.7.11.30]
Tgfbr1 (114702344): TGF-beta receptor type-1 isoform X1 [K04674; EC 2.7.11.30]
Rps6kb2 (114685999): ribosomal protein S6 kinase beta-2 isoform X1 [K04688; EC 2.7.11.1]
Rps6kb1 (114699281): ribosomal protein S6 kinase beta-1 isoform X1 [K04688; EC 2.7.11.1]
Cdkn1a (114706157): cyclin-dependent kinase inhibitor 1 [K06625]
Dcc (114690209): netrin receptor DCC isoform X1 [K06765]
Mtor (114709670): LOW QUALITY PROTEIN: serine/threonine-protein kinase mTOR [K07203; EC 2.7.11.1]
Kras (114708477): GTPase KRas isoform X2 [K07827]
Nras (114698582): GTPase NRas [K07828]
Rala (114685433): ras-related protein Ral-A [K07834]
114680725: Ras-related protein Ral-B [K07835]
Ralb (114700234): ras-related protein Ral-B [K07835]
Rac2 (114694231): ras-related C3 botulinum toxin substrate 2 [K07860]
Rac3 (114680645): ras-related C3 botulinum toxin substrate 3 isoform X1 [K07861]
Birc5 (114708968): baculoviral IAP repeat-containing protein 5 isoform X1 [K08731]
Ralgds (114702785): ral guanine nucleotide dissociation stimulator isoform X1 [K08732]
Appl1 (114702126): DCC-interacting protein 13-alpha [K08733]
Mlh1 (114685379): DNA mismatch repair protein Mlh1 isoform X1 [K08734]
114695418: DNA mismatch repair protein Msh2 [K08735]
Msh2 (114709214): DNA mismatch repair protein Msh2 isoform X1 [K08735]
Msh3 (114708052): DNA mismatch repair protein Msh3 isoform X1 [K08736]
Msh6 (114709246): DNA mismatch repair protein Msh6 [K08737]
114689745: cytochrome c [K08738]
114693819: cytochrome c [K08738]
114695408: cytochrome c [K08738]
114697928: cytochrome c [K08738]
114700813: cytochrome c [K08738]
114703574: cytochrome c [K08738]
114709020: cytochrome c [K08738]
114710287: cytochrome c [K08738]
Tgfa (114680857): protransforming growth factor alpha isoform X1 [K08774]
Araf (114703900): serine/threonine-protein kinase A-Raf isoform X2 [K08845; EC 2.7.11.1]
Areg (114701727): amphiregulin [K09782]
Ereg (114701725): proepiregulin [K09784]
Pmaip1 (114685740): phorbol-12-myristate-13-acetate-induced protein 1 isoform X1 [K10131]
Bbc3 (114681446): bcl-2-binding component 3 isoform X1 [K10132]
Ddb2 (114699687): DNA damage-binding protein 2 [K10140]
Tgfb1 (114685302): transforming growth factor beta-1 proprotein [K13375]
Tgfb2 (114698210): transforming growth factor beta-2 proprotein isoform X1 [K13376]
Tgfb3 (114697904): transforming growth factor beta-3 proprotein [K13377]
Bak1 (114706143): bcl-2 homologous antagonist/killer isoform X1 [K14021]
Bcl2l11 (114709516): LOW QUALITY PROTEIN: bcl-2-like protein 11 [K16341]
Smad3 (114691539): mothers against decapentaplegic homolog 3 [K23605]

Name of this pathway: Colorectal cancer - Peromyscus leucopus (white-footed mouse)
KEGG pathway pleu05210
Class: Human Diseases > Cancer: specific types

Colorectal cancer (CRC) is the second largest cause of cancer-related deaths in Western countries. CRC arises from the colorectal epithelium as a result of the accumulation of genetic alterations in defined oncogenes and tumour suppressor genes (TSG). Two major mechanisms of genomic instability have been identified in sporadic CRC progression. The first, known as chromosomal instability (CIN), results from a series of genetic changes that involve the activation of oncogenes such as K-ras and inactivation of TSG such as p53, DCC/Smad4, and APC. The second, known as microsatellite instability (MSI), results from inactivation of the DNA mismatch repair genes MLH1 and/or MSH2 by hypermethylation of their promoter, and secondary mutation of genes with coding microsatellites, such as transforming growth factor receptor II (TGF-RII) and BAX. Hereditary syndromes have germline mutations in specific genes (mutation in the tumour suppressor gene APC on chromosome 5q in FAP, mutated DNA mismatch repair genes in HNPCC).
